Cobalamin transport and metabolism - Pseudomonas monsensis
KEGG pathway pmoe04980
Organism: Pseudomonas monsensis (Prokaryotes > Bacteria > other Gammaproteobacteria > Pseudomonas)
Projected from a reference pathway through KEGG orthologs, so not all of it need apply to this organism.
Class: Organismal Systems > Digestive system

## Interactions and regulation (reference wiring, genes placed by orthology)
- HV782_022595 [MMAB] activates Cob(II)alamin by binding.

## Genes
- HV782_022595: cob(I)yrinic acid a,c-diamide adenosyltransferase [K00798; EC 2.5.1.17]
- metH (HV782_013380): methionine synthase [K00548; EC 2.1.1.13]
